Complex: Predicted complex ATP6V0C-CALHM5-MS4A12
Organism: Homo sapiens
Complex Portal accession: CPX-14347

Components:
1. ATP6V0C (V-type proton ATPase 16 kDa proteolipid subunit c, UniProt P27449)
2. CALHM5 (Calcium homeostasis modulator protein 5, UniProt Q8N5C1)
3. MS4A12 (Membrane-spanning 4-domains subfamily A member 12, UniProt Q9NXJ0)

hu.MAP: huMAP3_08494.1
Evidence: machine learning method evidence used in automatic assertion (ECO:0008004)